MapMan bin: Phytohormone action > brassinosteroid > biosynthesis > 6-deoxocastasterone 6-oxidase (BR6OX)
Species: Triticum turgidum
Database: MapMan bin assignment (PLAZA 5.0)
Identifier: 11.3.1.5
Parent bin: Phytohormone action > brassinosteroid > biosynthesis

Genes assigned to this bin (8):
TRITD2Av1G003180, TRITD2Av1G003290, TRITD2Av1G003340, TRITD2Bv1G004200, TRITD2Bv1G004380, TRITD2Bv1G004410, TRITD2Bv1G004470, TRITD2Bv1G004480
